Organism: Candidatus Thioglobus NP1, genome GCF_003326015.1 (Gammaproteobacteria); 15 of 15 orthologous groups of one pathway present.

- AccA, Acetyl-CoA carboxylase alpha subunit (COG0825; EC 6.4.1.2): CRN91_RS00535 (WP_114114516.1, 316 aa)
  hydrogencarbonate + acetyl-CoA + ATP = malonyl-CoA + ADP + phosphate + H(+)
- AccB, Biotin carboxyl carrier protein (COG0511): CRN91_RS01190 (WP_114114635.1, 147 aa), CRN91_RS03625 (WP_114115084.1, 600 aa)
- AccC, Biotin carboxylase (COG0439; EC 6.3.4.14): CRN91_RS01195 (WP_114114636.1, 451 aa)
  N(6)-biotinyl-L-lysyl-[protein] + hydrogencarbonate + ATP = N(6)-carboxybiotinyl-L-lysyl-[protein] + ADP + phosphate + H(+)
- AccD, Acetyl-CoA carboxylase beta subunit (COG0777; EC 6.4.1.2): CRN91_RS02245 (WP_114114834.1, 281 aa)
  hydrogencarbonate + acetyl-CoA + ATP = malonyl-CoA + ADP + phosphate + H(+)
- FabD, Malonyl CoA-acyl carrier protein transacylase (COG0331; EC 2.3.1.39): CRN91_RS03010 (WP_114114968.1, 311 aa)
  holo-[ACP] + malonyl-CoA = malonyl-[ACP] + CoA
- FabH, 3-oxoacyl-[acyl-carrier-protein] synthase III (COG0332; EC 2.3.1.41;EC 2.3.1.180): CRN91_RS06420 (WP_114115611.1, 314 aa)
  a fatty acyl-[ACP] + malonyl-[ACP] + H(+) = a 3-oxoacyl-[ACP] + holo-[ACP] + CO2; malonyl-[ACP] + acetyl-CoA + H(+) = 3-oxobutanoyl-[ACP] + CO2 + CoA
- FabG, 3-oxoacyl-[acyl-carrier-protein] reductase (COG1028; EC 1.1.1.100): CRN91_RS00455 (WP_114114500.1, 253 aa), CRN91_RS00875 (WP_114114578.1, 256 aa), CRN91_RS00880 (WP_114114579.1, 248 aa), CRN91_RS00970 (WP_114114596.1, 254 aa), CRN91_RS01915 (WP_114114770.1, 238 aa), CRN91_RS03015 (WP_114114969.1, 246 aa), CRN91_RS03175 (WP_114114999.1, 252 aa), CRN91_RS03790 (WP_114115115.1, 246 aa), CRN91_RS05310 (WP_114115402.1, 256 aa), CRN91_RS06335 (WP_114115595.1, 248 aa), CRN91_RS06755 (WP_114116082.1, 239 aa), CRN91_RS08550 (WP_114116012.1, 262 aa)
  a (3R)-hydroxyacyl-[ACP] + NADP(+) = a 3-oxoacyl-[ACP] + NADPH + H(+)
- FabA, 3-hydroxymyristoyl/3-hydroxydecanoyl-[acyl carrier protein] dehydratase (COG0764; EC 4.2.1.59): CRN91_RS02390 (WP_114114857.1, 170 aa), CRN91_RS06100 (WP_114115550.1, 147 aa)
  a (3R)-hydroxyacyl-[ACP] = a (2E)-enoyl-[ACP] + H2O
- FabI, Enoyl-[acyl-carrier-protein] reductase (COG0623; EC 1.3.1.9): CRN91_RS01005 (WP_114114602.1, 203 aa), CRN91_RS04535 (WP_114115255.1, 261 aa)
  a 2,3-saturated acyl-[ACP] + NAD(+) = a (2E)-enoyl-[ACP] + NADH + H(+)
- FabB, 3-oxoacyl-[acyl-carrier-protein] synthase (COG0304; EC 2.3.1.41): CRN91_RS02385 (WP_114114856.1, 406 aa), CRN91_RS06150 (WP_114115559.1, 413 aa)
  a fatty acyl-[ACP] + malonyl-[ACP] + H(+) = a 3-oxoacyl-[ACP] + holo-[ACP] + CO2
- PaaJ, Acetyl-CoA acetyltransferase (COG0183; EC 2.3.1.9): CRN91_RS00010 (WP_114114420.1, 397 aa), CRN91_RS07045 (WP_114115727.1, 394 aa)
  2 acetyl-CoA = acetoacetyl-CoA + CoA
- FadB, 3-hydroxyacyl-CoA dehydrogenase (COG1250; EC 1.1.1.35): CRN91_RS00015 (WP_114114421.1, 812 aa), CRN91_RS01000 (WP_114114601.1, 492 aa), CRN91_RS01265 (WP_114114649.1, 765 aa)
  a (3S)-3-hydroxyacyl-CoA + NAD(+) = a 3-oxoacyl-CoA + NADH + H(+)
- CaiD, Enoyl-CoA hydratase/carnithine racemase (COG1024; EC 4.2.1.17;EC 4.2.1.149): CRN91_RS00015 (WP_114114421.1, 812 aa), CRN91_RS01265 (WP_114114649.1, 765 aa), CRN91_RS01585 (WP_114114708.1, 272 aa), CRN91_RS08565 (WP_114116015.1, 261 aa)
  (1) a 4-saturated-(3S)-3-hydroxyacyl-CoA = a (3E)-enoyl-CoA + H2O. (2) a (3S)-3-hydroxyacyl-CoA = a (2E)-enoyl-CoA + H2O; (R)-carnitinyl-CoA = crotonobetainyl-CoA + H2O
- CaiA, Acyl-CoA dehydrogenase (COG1960; EC 1.3.99.-): CRN91_RS00020 (WP_114114422.1, 818 aa), CRN91_RS01275 (WP_114114651.1, 584 aa), CRN91_RS08575 (WP_114116017.1, 385 aa)
- AcpP, Acyl carrier protein (COG0236): CRN91_RS06145 (WP_114115558.1, 75 aa)

Pathway or system: Fatty acids biosynthesis.
